Spermidine biosynthesis in Salipaludibacillus aurantiacus

Class: Amine and polyamine biosynthesis. Proteins placed by automatic annotation (unreviewed entries).

Sub-pathway: spermidine from putrescine
Step 1 of 1: spermidine synthase (EC 2.5.1.16). Genes: speE (SAMN05518684_11056, A0A1H9VB98)
  S-adenosyl 3-(methylsulfanyl)propylamine + putrescine = S-methyl-5'-thioadenosine + spermidine + H(+) [RHEA:12721]
